UDP-N-acetyl-alpha-D-glucosamine biosynthesis in Pseudaestuariivita atlantica

Class: Nucleotide-sugar biosynthesis. Proteins placed by automatic annotation (unreviewed entries).

Sub-pathway: UDP-N-acetyl-alpha-D-glucosamine from N-acetyl-alpha-D-glucosamine 1-phosphate
Step 1 of 1: UDP-N-acetylglucosamine diphosphorylase (EC 2.7.7.23); glucosamine-1-phosphate N-acetyltransferase (EC 2.3.1.157). Genes: glmU (ATO11_06765, A0A0L1JRG2)
  N-acetyl-alpha-D-glucosamine 1-phosphate + UTP + H(+) = UDP-N-acetyl-alpha-D-glucosamine + diphosphate [RHEA:13509]
  alpha-D-glucosamine 1-phosphate + acetyl-CoA = N-acetyl-alpha-D-glucosamine 1-phosphate + CoA + H(+) [RHEA:13725]
